A KEGG organism pathway
Organism: Terrabacter sp. C0L_2 (Prokaryotes > Bacteria > Actinomycetota > Terrabacter)
The steps and any description are KEGG's general ones. This genome's genes are matched to them by orthology.

Reactions
- L-Selenocysteine => L-Alanine + Hydrogen selenide. L-Selenocysteine + Reduced acceptor <=> Hydrogen selenide + L-Alanine + Acceptor (R03599, EC 4.4.1.16). Catalysed by cysteine desulfurase / selenocysteine lyase: U5C87_14075.
- Hydrogen selenide => Selenophosphoric acid. ATP + Hydrogen selenide + H2O <=> AMP + Selenophosphoric acid + Orthophosphate (R03595, EC 2.7.9.3). Catalysed by selenide, water dikinase: selD (U5C87_02475).
- L-Seryl-tRNA(Sec) + Selenophosphoric acid => L-Selenocysteinyl-tRNA(Sec). L-Seryl-tRNA(Sec) + Selenophosphoric acid <=> L-Selenocysteinyl-tRNA(Sec) + Orthophosphate (R08219, EC 2.9.1.1). Catalysed by L-seryl-tRNA(Ser) seleniumtransferase: selA (U5C87_02465).
- Selenate => Adenylyl selenate. ATP + Selenate <=> Diphosphate + Adenylyl selenate (R04929, EC 2.7.7.4). Catalysed by sulfate adenylyltransferase subunit 1: U5C87_05215; sulfate adenylyltransferase subunit 2: cysD (U5C87_05210).
- L-Selenocysteine => L-Selenocystathionine. O-Phosphorylhomoserine + L-Selenocysteine <=> L-Selenocystathionine + Orthophosphate (R04944, EC 2.5.1.48). Catalysed by cystathionine gamma-synthase: U5C87_10220, U5C87_19275.
- L-Selenocystathionine => Selenohomocysteine. L-Selenocystathionine + H2O <=> Selenohomocysteine + Ammonia + Pyruvate (R04941, EC 4.4.1.13). Catalysed by cysteine-S-conjugate beta-lyase: U5C87_12840.
- Selenohomocysteine => L-Selenomethionine. Selenohomocysteine + 5-Methyltetrahydropteroyltri-L-glutamate <=> L-Selenomethionine + Tetrahydropteroyltri-L-glutamate (R09365, EC 2.1.1.13). Catalysed by 5-methyltetrahydrofolate--homocysteine methyltransferase: metH (U5C87_14490).
- L-Selenomethionine => Selenomethionyl-tRNA(Met). ATP + L-Selenomethionine + tRNA(Met) <=> AMP + Diphosphate + Selenomethionyl-tRNA(Met) (R04773, EC 6.1.1.10). Catalysed by methionyl-tRNA synthetase: metG (U5C87_09870).
- L-Selenocysteine => L-Selenocystathionine. O-Succinyl-L-homoserine + L-Selenocysteine <=> L-Selenocystathionine + Succinate (R04946, EC 2.5.1.48). Catalysed by cystathionine gamma-synthase: U5C87_10220, U5C87_19275.
- Selenite => Hydrogen selenide. Hydrogen selenide + 3 NADP+ + 3 H2O <=> Selenite + 3 NADPH + 5 H+ (R03596, EC 1.8.1.9). Catalysed by thioredoxin reductase (NADPH): U5C87_01765, trxB (U5C87_04485), U5C87_13895, trxB (U5C87_17335).
- Methylselenic acid => Methaneselenol. 2 NADPH + 2 H+ + Methylselenic acid <=> 2 NADP+ + 2 H2O + Methaneselenol (R09372, EC 1.8.1.9). Catalysed by thioredoxin reductase (NADPH): U5C87_01765, trxB, U5C87_13895.

This pathway is Selenocompound metabolism - Terrabacter sp. C0L_2.
KEGG pathway ted00450
Class: Metabolism > Metabolism of other amino acids
